UDP-alpha-D-glucuronate biosynthesis in Apibacter mensalis

Class: Nucleotide-sugar biosynthesis. Proteins placed by automatic annotation (unreviewed entries).

Sub-pathway: UDP-alpha-D-glucuronate from UDP-alpha-D-glucose
Step 1 of 1: UDP-glucose 6-dehydrogenase (EC 1.1.1.22). Genes: Ga0061079_10658 (A0A0X3APX4)
  UDP-alpha-D-glucose + 2 NAD(+) + H2O = UDP-alpha-D-glucuronate + 2 NADH + 3 H(+) [RHEA:23596]
